Organism: Halothiobacillus neapolitanus c2. Proteins placed by automatic annotation (unreviewed entries).

Member: glycine hydroxymethyltransferase (EC 2.1.2.1). Genes: glyA (Hneap_1871, D0L1X0)
  (6R)-5,10-methylene-5,6,7,8-tetrahydrofolate + glycine + H2O = (6S)-5,6,7,8-tetrahydrofolate + L-serine [RHEA:15481]
Member: methylenetetrahydrofolate reductase (NADH) (EC 1.5.1.54); methylenetetrahydrofolate reductase [NAD(P)H] (EC 1.5.1.20). Genes: Hneap_0415 (D0KXU9)
  (6S)-5-methyl-5,6,7,8-tetrahydrofolate + NAD(+) = (6R)-5,10-methylene-5,6,7,8-tetrahydrofolate + NADH + H(+) [RHEA:19821]
Member: methylenetetrahydrofolate dehydrogenase (NADP(+)) (EC 1.5.1.5); methenyltetrahydrofolate cyclohydrolase (EC 3.5.4.9). Genes: folD (Hneap_0646, D0KYH6)
  (6R)-5,10-methylene-5,6,7,8-tetrahydrofolate + NADP(+) = (6R)-5,10-methenyltetrahydrofolate + NADPH [RHEA:22812]
  (6R)-5,10-methenyltetrahydrofolate + H2O = (6R)-10-formyltetrahydrofolate + H(+) [RHEA:23700]

Pathway: tetrahydrofolate interconversion (one-carbon metabolism) in Halothiobacillus neapolitanus c2.
